Organism: Phyllobacterium trifolii. Proteins placed by automatic annotation (unreviewed entries).

Sub-pathway: betaine from betaine aldehyde
Step 1 of 1: betaine-aldehyde dehydrogenase (EC 1.2.1.8); choline dehydrogenase (EC 1.1.99.1). Genes: betA (FHS21_001370, A0A839U9N8)
  betaine aldehyde + NAD(+) + H2O = glycine betaine + NADH + 2 H(+) [RHEA:15305]
  choline + A = betaine aldehyde + AH2 [RHEA:17433]
Step 1 of 1: betaine-aldehyde dehydrogenase (EC 1.2.1.8). Genes: betB (FHS21_001369, A0A839U2T5)
  betaine aldehyde + NAD(+) + H2O = glycine betaine + NADH + 2 H(+) [RHEA:15305]
  betaine aldehyde + NADP(+) + H2O = glycine betaine + NADPH + 2 H(+) [RHEA:30067]

Pathway: betaine biosynthesis via choline pathway (amine and polyamine biosynthesis) in Phyllobacterium trifolii.
